Non-phosphorylated Entner-Doudoroff pathway in Capsulimonas corticalis AX-7

Genome GCF_003574315.2 (Other_Bacteria); 9 of 11 orthologous groups present.

- Gdh, Glucose 1-dehydrogenase (COG1063; EC 1.1.1.47): D5261_RS02970 (WP_119324050.1, 346 aa), D5261_RS06050 (WP_119321156.1, 389 aa), D5261_RS12960 (WP_218025581.1, 187 aa), D5261_RS21070 (WP_119322188.1, 345 aa), D5261_RS24490 (WP_119319508.1, 343 aa), D5261_RS26315 (WP_119319176.1, 343 aa), D5261_RS32320 (WP_245992467.1, 358 aa)
  (1) D-glucose + NADP(+) = D-glucono-1,5-lactone + NADPH + H(+). (2) D-glucose + NAD(+) = D-glucono-1,5-lactone + NADH + H(+)
- Gld, Glucose 1-dehydrogenase (COG2303; EC 1.1.5.9): D5261_RS23145 (WP_119324871.1, 543 aa), D5261_RS29955 (WP_218025667.1, 548 aa)
  a quinone + D-glucose = D-glucono-1,5-lactone + a quinol
- Gnl, Gluconolactonase (COG3386; EC 3.1.1.17): D5261_RS02220 (WP_119323871.1, 324 aa), D5261_RS10305 (WP_119323730.1, 304 aa), D5261_RS23610 (WP_119319667.1, 963 aa)
  D-glucono-1,5-lactone + H2O = D-gluconate + H(+)
- GntF, Gluconate kinase (COG1070; EC 2.7.1.12): D5261_RS11565 (WP_119321187.1, 492 aa), D5261_RS12150 (WP_165864170.1, 491 aa), D5261_RS24405 (WP_119319523.1, 510 aa)
  D-gluconate + ATP = 6-phospho-D-gluconate + ADP + H(+)
- Gad, Gluconate dehydratase (COG4948; EC 4.2.1.39): D5261_RS16720 (WP_119322454.1, 367 aa), D5261_RS30825 (WP_218025588.1, 379 aa)
  D-gluconate = 2-dehydro-3-deoxy-D-gluconate + H2O
- CutA, Glyceraldehyde dehydrogenase large chain (COG1529; EC 1.2.99.8): D5261_RS04230 (WP_218025554.1, 754 aa)
  D-glyceraldehyde + A + H2O = (R)-glycerate + AH2 + H(+)
- CutB, Glyceraldehyde dehydrogenase medium chain (COG1319; EC 1.2.99.8): D5261_RS04225 (WP_119320834.1, 328 aa)
  D-glyceraldehyde + A + H2O = (R)-glycerate + AH2 + H(+)
- CutC, Glyceraldehyde dehydrogenase small chain (COG2080; EC 1.2.99.8): D5261_RS04220 (WP_119320833.1, 379 aa)
  D-glyceraldehyde + A + H2O = (R)-glycerate + AH2 + H(+)
- GarK, Glycerate 2-kinase (COG1929; EC 2.7.1.165): D5261_RS06995 (WP_119324428.1, 376 aa)
  (R)-glycerate + ATP = (2R)-2-phosphoglycerate + ADP + H(+)
Not found in this genome: GntK (COG3265), GckA (COG2379)
